AMP biosynthesis via de novo pathway in Lachancea nothofagi CBS 11611

Class: Purine metabolism. Proteins placed by automatic annotation (unreviewed entries).

Sub-pathway: AMP from IMP
Step 1 of 2: adenylosuccinate synthase (EC 6.3.4.4). Genes: LANO_0H04830G (A0A1G4KL92)
  IMP + L-aspartate + GTP = N(6)-(1,2-dicarboxyethyl)-AMP + GDP + phosphate + 2 H(+) [RHEA:15753]
Step 2 of 2: adenylosuccinate lyase (EC 4.3.2.2). Genes: LANO_0B03048G (A0A1G4IWL5)
  N(6)-(1,2-dicarboxyethyl)-AMP = fumarate + AMP [RHEA:16853]
  (2S)-2-[5-amino-1-(5-phospho-beta-D-ribosyl)imidazole-4-carboxamido]succinate = 5-amino-1-(5-phospho-beta-D-ribosyl)imidazole-4-carboxamide + fumarate [RHEA:23920]
